Organism: Chenopodium quinoa
Source: MapMan bin assignment (MapMan store resource 546)

Genes assigned to this bin (2):
- aur62041718-ra
- aur62009303-ra

MapMan bin: Redox homeostasis > tocopherol biosynthesis > tocopherol cyclase (VTE1/TC)
Identifier: 10.6.5
Parent bin: Redox homeostasis > tocopherol biosynthesis
